EMBL GEMs Chitinophaga pinensis DSM 2588: Pentose phosphate pathway
Organism: Chitinophaga pinensis DSM 2588
12 reactions and 14 genes.
The model file names no subsystems; reactions are grouped by the subsystem or pathway that their identifiers have in BiGG, VMH, KEGG or MetaCyc, so a group may be only a fragment of its pathway.

- 2-Dehydro-3-deoxy-D-gluconate 6-phosphate -> Glyceraldehyde 3-phosphate + Pyruvate in the cytosol. 2-dehydro-3-deoxy-phosphogluconate aldolase (EC 4.1.2.55), encoded by WP_012794394.1.
- Glyceraldehyde 3-phosphate + Sedoheptulose 7-phosphate <-> D-Erythrose 4-phosphate + D-Fructose 6-phosphate in the cytosol. Transaldolase (EC 2.2.1.2), encoded by WP_012789351.1.
- Sedoheptulose 1,7-bisphosphate <-> Dihydroxyacetone phosphate + D-Erythrose 4-phosphate in the cytosol. Sedoheptulose 1,7-bisphosphate D-glyceraldehyde-3-phosphate-lyase (EC 4.1.2.13), encoded by WP_012791300.1.
- D-Erythrose 4-phosphate + D-Xylulose 5-phosphate <-> D-Fructose 6-phosphate + Glyceraldehyde 3-phosphate in the cytosol. Transketolase (EC 2.2.1.1), encoded by WP_012787860.1 and WP_012788066.1.
- Alpha-D-Ribose 5-phosphate + D-Xylulose 5-phosphate <-> Glyceraldehyde 3-phosphate + Sedoheptulose 7-phosphate in the cytosol. Transketolase (EC 2.2.1.1), encoded by WP_012787860.1 and WP_012788066.1.
- ATP + Sedoheptulose 7-phosphate -> ADP + H+ + Sedoheptulose 1,7-bisphosphate in the cytosol. Phosphofructokinase (s7p) (EC 2.7.1.11), encoded by WP_012789989.1.
- D-Glucose 6-phosphate + NADP+ <-> 6-phospho-D-glucono-1,5-lactone + H+ + NADPH in the cytosol. Glucose 6-phosphate dehydrogenase (EC 1.1.1.49), encoded by WP_012789154.1.
- 6-phospho-D-glucono-1,5-lactone + H2O -> 6-Phospho-D-gluconate + H+ in the cytosol. 6-phosphogluconolactonase (EC 3.1.1.31), encoded by WP_012788424.1 or WP_012789155.1 or WP_012793122.1.
- 6-Phospho-D-gluconate + NADP+ -> CO2 + NADPH + D-Ribulose 5-phosphate in the cytosol. Phosphogluconate dehydrogenase (EC 1.1.1.44), encoded by WP_012789153.1.
- D-Ribulose 5-phosphate <-> D-Xylulose 5-phosphate in the cytosol. Ribulose 5-phosphate 3-epimerase (EC 5.1.3.1), encoded by WP_012793030.1.
- Alpha-D-Ribose 5-phosphate <-> D-Ribulose 5-phosphate in the cytosol. Ribose-5-phosphate isomerase (EC 5.3.1.6), encoded by WP_012788436.1 or WP_012788693.1.
- D-Glucose 6-phosphate <-> Beta D glucose 6 phosphate in the cytosol. Glucose 6 phosphate isomerase (EC 5.3.1.9), no gene assigned.